Carbohydrate-active enzymes of one genome, by CAZy family (locus or protein name [GenBank protein]).
Glycoside Hydrolases (GH) in 24 proteins; GlycosylTransferases (GT) in 39 proteins; Polysaccharide Lyases (PL) in 2 proteins; Carbohydrate Esterases (CE) in 3 proteins; Auxiliary Activitys (AA) in 1 proteins; Carbohydrate-Binding Modules (CBM) in 5 proteins

GH3 (1): KZA80_07160 (NagZ) [UXA35682.1]
GH4 (3): KZA80_02070 [UXA34752.1]; KZA80_15525 [UXA33677.1]; KZA80_18365 [UXA34195.1]
GH8 (1): KZA80_19270 [UXA34350.1]
GH13 (1): KZA80_17785 [UXA34085.1]
GH23 (4): KZA80_07560 [UXA35754.1]; KZA80_12845 (MltF) [UXA33188.1]; KZA80_04115 (MltC) [UXA35133.1]; KZA80_02785 (SltY) [UXA34887.1]
GH23+CBM50+CBM50 (1): KZA80_03835 (MltD) [UXA35086.1]
GH32 (2): KZA80_09295 [UXA36073.1]; KZA80_14705 [UXA33531.1]
GH33 (1): KZA80_18240 [UXA34173.1]
GH73 (1): KZA80_11545 (FlgJ) [UXA32969.1]
GH102 (1): KZA80_15285 (MltA) [UXA33635.1]
GH103 (1): KZA80_09650 [UXA36137.1]
GH105 (1): KZA80_14075 [UXA33416.1]
GH154 (1): KZA80_14140 [UXA33429.1]
GHnc (3): KZA80_16935 [UXA33928.1]; KZA80_15970 [UXA33756.1]; KZA80_07120 (MltG) [UXA35674.1]
GT2 (8): KZA80_00440 [UXA34475.1]; KZA80_08025 (ArnC) [UXA35839.1]; KZA80_00260 [UXA34440.1]; KZA80_00145 [UXA34417.1]; KZA80_16575 [UXA33859.1]; KZA80_00245 [UXA34437.1]; KZA80_19240 (BcsA) [UXA34345.1]; KZA80_13940 (BcsA) [UXA33390.1]
GT4 (7): KZA80_00315 [UXA34450.1]; KZA80_00110 [UXA34411.1]; KZA80_00155 [UXA34419.1]; KZA80_00320 [UXA34451.1]; KZA80_00160 [UXA34420.1]; KZA80_00125 [UXA36212.1]; KZA80_00120 [UXA34413.1]
GT5 (1): KZA80_09205 (GlgA) [UXA36058.1]
GT9 (5): KZA80_00185 (RfaF) [UXA34425.1]; KZA80_00180 (RfaC) [UXA34424.1]; KZA80_00165 (RfaQ) [UXA34421.1]; KZA80_00175 [UXA34423.1]; KZA80_10535 [UXA32781.1]
GT19 (1): KZA80_15120 (LpxB) [UXA33604.1]
GT26 (1): KZA80_00990 (RffM) [UXA34566.1]
GT28 (1): KZA80_13815 (MurG) [UXA33366.1]
GT30 (1): KZA80_00150 (WaaA) [UXA34418.1]
GT35 (1): KZA80_09210 (GlgP) [UXA36301.1]
GT51 (4): KZA80_03775 (MrcB) [UXA35075.1]; KZA80_18735 (MrcA) [UXA34260.1]; KZA80_02625 (MtgA) [UXA34858.1]; KZA80_12715 (PbpC) [UXA33164.1]
GT56 (1): KZA80_00980 [UXA34564.1]
GT83 (2): KZA80_04060 (ArnT) [UXA35124.1]; KZA80_08040 (ArnT) [UXA35842.1]
GT119 (2): KZA80_13820 (FtsW) [UXA33367.1]; KZA80_04680 (MrdB) [UXA35230.1]
GT120 (1): KZA80_00985 (WzyE) [UXA34565.1]
GT121 (1): KZA80_00130 (RfaL) [UXA34414.1]
GT122 (1): KZA80_00275 [UXA34443.1]
GTnc (1): KZA80_00115 [UXA34412.1]
PL8 (2): KZA80_14065 [UXA33414.1]; KZA80_14070 [UXA33415.1]
CE9 (2): KZA80_04855 (NagA) [UXA35258.1]; KZA80_14090 (NagA) [UXA33419.1]
CE11 (1): KZA80_13785 (LpxC) [UXA36350.1]
AA10 (1): KZA80_16865 [UXA33914.1]
CBM48+GH13 (2): KZA80_09190 (GlgB) [UXA36055.1]; KZA80_09195 (GlgX) [UXA36056.1]
CBM50 (2): KZA80_14915 (NlpD) [UXA33568.1]; KZA80_09740 (MepM) [UXA36154.1]

Together, these records describe Proteus terrae 20Q172tw.